One subsystem of AGORA2 Clostridiales incertae sedis nov ERR2221388, a genome-scale metabolic model of Clostridiales incertae sedis nov ERR2221388, version 2.01: 20 reactions and 22 genes.

1. (R)-2,3-Dihydroxy-3-methylpentanoate:NADP+ oxidoreductase, EC 1.1.1.86
   (R)-2,3-Dihydroxy-3-methylpentanoate + NADP+ <=> (R)-3-Hydroxy-3-methyl-2-oxopentanoate + H+ + NADPH  (cytosol)
   Genes: Clostridiales_incertae_sedis_nov_ERR2221388.RAST.CDS.1650

2. (S)-2-methylbutanoyl-CoA:oxygen 2,3-oxidoreductase, EC 1.3.8.1
   2 2-methylbutanoyl-CoA(4-) + O2 => 2 2-methylcrotonoyl-CoA(4-) + 2 H2O  (cytosol)
   Genes: Clostridiales_incertae_sedis_nov_ERR2221388.RAST.CDS.2751 or Clostridiales_incertae_sedis_nov_ERR2221388.RAST.CDS.1104 or Clostridiales_incertae_sedis_nov_ERR2221388.RAST.CDS.3368

3. acyl-CoA dehydrogenase (Isobutiryl-CoA), EC 1.3.8.1
   2 isobutyryl-CoA(4-) + O2 => 2 2-Methylprop-2-enoyl-CoA + 2 H2O  (cytosol)
   Genes: Clostridiales_incertae_sedis_nov_ERR2221388.RAST.CDS.3368 or Clostridiales_incertae_sedis_nov_ERR2221388.RAST.CDS.2751 or Clostridiales_incertae_sedis_nov_ERR2221388.RAST.CDS.1104

4. dihydroxy-acid dehydratase (2,3-dihydroxy-3-methylbutanoate), EC 4.2.1.9
   (R)-2,3-Dihydroxy-3-methylbutanoate => 3-methyl-2-oxobutanoate + H2O  (cytosol)
   Genes: Clostridiales_incertae_sedis_nov_ERR2221388.RAST.CDS.3934 or Clostridiales_incertae_sedis_nov_ERR2221388.RAST.CDS.1652

5. 3-methyl-2-oxobutanoate synthase, EC 2.3.3.13, 4.1.3.12
   3-Carboxy-3-hydroxy-4-methylpentanoate + CoA + H+ <=> 3-methyl-2-oxobutanoate + Acetyl-CoA + H2O  (cytosol)
   Genes: Clostridiales_incertae_sedis_nov_ERR2221388.RAST.CDS.1641

6. Valine Transaminase, EC 2.6.1.42, 2.6.1.6
   2-Oxoglutarate + L-valine <=> 3-methyl-2-oxobutanoate + L-glutamate  (cytosol)
   Genes: Clostridiales_incertae_sedis_nov_ERR2221388.RAST.CDS.1666

7. Isoleucine Transaminase, EC 2.6.1.42
   2-Oxoglutarate + L-isoleucine <=> 3-methyl-2-oxopentanoate + L-glutamate  (cytosol)
   Genes: Clostridiales_incertae_sedis_nov_ERR2221388.RAST.CDS.1666

8. Leucine Transaminase, EC 2.6.1.42, 2.6.1.6, 2.6.1.67
   2-Oxoglutarate + L-leucine <=> 4-methyl-2-oxopentanoate + L-glutamate  (cytosol)
   Genes: Clostridiales_incertae_sedis_nov_ERR2221388.RAST.CDS.1666

9. Dihydroxy-acid dehydratase (2,3-dihydroxy-3-methylpentanoate), EC 4.2.1.9
   (R)-2,3-Dihydroxy-3-methylpentanoate => 3-methyl-2-oxopentanoate + H2O  (cytosol)
   Genes: Clostridiales_incertae_sedis_nov_ERR2221388.RAST.CDS.3934 or Clostridiales_incertae_sedis_nov_ERR2221388.RAST.CDS.1652

10. 3 hydroxyisobutyrate dehydrogenase, EC 1.1.1.31
   3-hydroxy-2-methylpropanoate + NAD+ => 2-methyl-3-oxopropanoate + H+ + NADH  (cytosol)
   Genes: (Clostridiales_incertae_sedis_nov_ERR2221388.RAST.CDS.735 or Clostridiales_incertae_sedis_nov_ERR2221388.RAST.CDS.3814) or Clostridiales_incertae_sedis_nov_ERR2221388.RAST.CDS.1411

11. (2R,3S)-3-methylmalate:NAD+ oxidoreductase
   D-erythro-3-Methylmalate + NAD+ => 2-Oxobutanoate + CO2 + NADH  (cytosol)
   Genes: Clostridiales_incertae_sedis_nov_ERR2221388.RAST.CDS.1636

12. (S)-2-Aceto-2-hydroxybutanoate pyruvate-lyase (carboxylating), EC 2.2.1.6
   2-Oxobutanoate + Hydroxy ethyl Thiamin diphosphate <=> (S)-2-Aceto-2-hydroxybutanoate + Thiamine diphosphate  (cytosol)
   Genes: Clostridiales_incertae_sedis_nov_ERR2221388.RAST.CDS.1649 and (Clostridiales_incertae_sedis_nov_ERR2221388.RAST.CDS.542 or Clostridiales_incertae_sedis_nov_ERR2221388.RAST.CDS.1648 or Clostridiales_incertae_sedis_nov_ERR2221388.RAST.CDS.1875)

13. pyruvatethiamin diphosphate acetaldehydetransferase, EC 2.2.1.6
   H+ + Pyruvate + Thiamine diphosphate => CO2 + Hydroxy ethyl Thiamin diphosphate  (cytosol)
   Genes: (Clostridiales_incertae_sedis_nov_ERR2221388.RAST.CDS.1649 and (Clostridiales_incertae_sedis_nov_ERR2221388.RAST.CDS.542 or Clostridiales_incertae_sedis_nov_ERR2221388.RAST.CDS.1875 or Clostridiales_incertae_sedis_nov_ERR2221388.RAST.CDS.1648)) or Clostridiales_incertae_sedis_nov_ERR2221388.RAST.CDS.1404

14. Lipoamide synthase, EC 1.2.4.1
   S-Acetyldihydrolipoamide + Thiamine diphosphate => Hydroxy ethyl Thiamin diphosphate + lipoamide  (cytosol)
   Genes: Clostridiales_incertae_sedis_nov_ERR2221388.RAST.CDS.1404

15. 3-isopropylmalate dehydrogenase (EC 1.1.1.85)
   3-Carboxy-2-hydroxy-4-methylpentanoate + NAD+ <=> 3-Carboxy-4-methyl-2-oxopentanoate + H+ + NADH  (cytosol)
   Genes: Clostridiales_incertae_sedis_nov_ERR2221388.RAST.CDS.1636

16. 3-isopropylmalate dehydratase, EC 4.2.1.33
   3-Carboxy-2-hydroxy-4-methylpentanoate <=> 2-Isopropylmaleate + H2O  (cytosol)
   Genes: Clostridiales_incertae_sedis_nov_ERR2221388.RAST.CDS.1639 or (Clostridiales_incertae_sedis_nov_ERR2221388.RAST.CDS.1639 and Clostridiales_incertae_sedis_nov_ERR2221388.RAST.CDS.1640) or Clostridiales_incertae_sedis_nov_ERR2221388.RAST.CDS.1640

17. 2-isopropylmalate hydratase, EC 4.2.1.33
   2-Isopropylmaleate + H2O <=> 3-Carboxy-3-hydroxy-4-methylpentanoate  (cytosol)
   Genes: Clostridiales_incertae_sedis_nov_ERR2221388.RAST.CDS.1639 or (Clostridiales_incertae_sedis_nov_ERR2221388.RAST.CDS.1639 and Clostridiales_incertae_sedis_nov_ERR2221388.RAST.CDS.1640) or Clostridiales_incertae_sedis_nov_ERR2221388.RAST.CDS.1640

18. ketol-acid reductoisomerase (2,3-dihydroxy-3-methylbutanoate), EC 1.1.1.86
   (R)-2,3-Dihydroxy-3-methylbutanoate + NADP+ <=> (S)-2-Acetolactate + H+ + NADPH  (cytosol)
   Genes: Clostridiales_incertae_sedis_nov_ERR2221388.RAST.CDS.1650

19. ketol-acid reductoisomerase (2,3-dihydroxy-3-methylbutanoate), EC 1.1.1.86
   (R)-2,3-Dihydroxy-3-methylbutanoate + NADP+ <=> 2-Oxo-3-hydroxyisovalerate + H+ + NADPH  (cytosol)
   Genes: Clostridiales_incertae_sedis_nov_ERR2221388.RAST.CDS.1650

20. 2-Methylacetyl-CoA thiolase, EC 2.3.1.16
   2-methylacetoacetyl-CoA(4-) + CoA => Acetyl-CoA + Propanoyl-CoA  (cytosol)
   Genes: Clostridiales_incertae_sedis_nov_ERR2221388.RAST.CDS.1914 or Clostridiales_incertae_sedis_nov_ERR2221388.RAST.CDS.759 or Clostridiales_incertae_sedis_nov_ERR2221388.RAST.CDS.1106

Genes: Clostridiales_incertae_sedis_nov_ERR2221388.RAST.CDS.1650, Clostridiales_incertae_sedis_nov_ERR2221388.RAST.CDS.1641, Clostridiales_incertae_sedis_nov_ERR2221388.RAST.CDS.1649, Clostridiales_incertae_sedis_nov_ERR2221388.RAST.CDS.542, Clostridiales_incertae_sedis_nov_ERR2221388.RAST.CDS.1648, Clostridiales_incertae_sedis_nov_ERR2221388.RAST.CDS.1875, Clostridiales_incertae_sedis_nov_ERR2221388.RAST.CDS.1404, Clostridiales_incertae_sedis_nov_ERR2221388.RAST.CDS.2751, Clostridiales_incertae_sedis_nov_ERR2221388.RAST.CDS.1104, Clostridiales_incertae_sedis_nov_ERR2221388.RAST.CDS.3368, Clostridiales_incertae_sedis_nov_ERR2221388.RAST.CDS.3934, Clostridiales_incertae_sedis_nov_ERR2221388.RAST.CDS.1652, Clostridiales_incertae_sedis_nov_ERR2221388.RAST.CDS.735, Clostridiales_incertae_sedis_nov_ERR2221388.RAST.CDS.3814, Clostridiales_incertae_sedis_nov_ERR2221388.RAST.CDS.1411, Clostridiales_incertae_sedis_nov_ERR2221388.RAST.CDS.1666, Clostridiales_incertae_sedis_nov_ERR2221388.RAST.CDS.1636, Clostridiales_incertae_sedis_nov_ERR2221388.RAST.CDS.1639, Clostridiales_incertae_sedis_nov_ERR2221388.RAST.CDS.1640, Clostridiales_incertae_sedis_nov_ERR2221388.RAST.CDS.1914, Clostridiales_incertae_sedis_nov_ERR2221388.RAST.CDS.759, Clostridiales_incertae_sedis_nov_ERR2221388.RAST.CDS.1106

Subsystem: Valine, leucine, and isoleucine metabolism